Organism: Phytoactinopolyspora mesophila. Proteins placed by automatic annotation (unreviewed entries).

Sub-pathway: acetyl-CoA from acetate
Step 1 of 2: acetate kinase (EC 2.7.2.1). Genes: ackA (F7O44_23070, A0A7K3M9T4)
  acetate + ATP = acetyl phosphate + ADP [RHEA:11352]

Pathway: acetyl-CoA biosynthesis (metabolic intermediate biosynthesis) in Phytoactinopolyspora mesophila.
